N-acetylneuraminate degradation in Halioglobus maricola

Class: Amino-sugar metabolism. Proteins placed by automatic annotation (unreviewed entries).

Sub-pathway: D-fructose 6-phosphate from N-acetylneuraminate
Step 5 of 5: glucosamine-6-phosphate deaminase (EC 3.5.99.6). Genes: nagB (EY643_14730, A0A5P9NNG0)
  alpha-D-glucosamine 6-phosphate + H2O = beta-D-fructose 6-phosphate + NH4(+) [RHEA:12172]
